NAD biosynthesis in Verrucomicrobia bacterium IMCC26134

Genome GCA_000972765.1 (Verrucomicrobiota); 7 of 9 orthologous groups present.

- NadB, Aspartate oxidase (COG0029; EC 1.4.3.16): IMCC26134_10755 (AKC83139.1, 556 aa)
- NadA, Quinolinate synthase (COG0379; EC 2.5.1.72): IMCC26134_09405 (AKC82938.1, 326 aa)
- NadC, Nicotinate-nucleotide pyrophosphorylase (COG0157; EC 2.4.2.19): IMCC26134_14930 (AKC83747.1, 305 aa)
- NadD, Nicotinate mononucleotide adenylyltransferase (COG1057; EC 2.7.7.18): IMCC26134_12845 (AKC83432.1, 193 aa)
- NadE, NAD+ synthase (COG0171; EC 6.3.1.5): IMCC26134_04105 (AKC82168.1, 552 aa)
- PncC, Nicotinamide mononucleotide deamidase (COG1546; EC 3.5.1.42): IMCC26134_00320 (AKC81604.1, 451 aa), IMCC26134_11960 (AKC83314.1, 170 aa)
- NadR3, Ribosylnicotinamide kinase (COG3172; EC 2.7.1.22): IMCC26134_11670 (AKC84103.1, 177 aa)
Not found in this genome: PncB (COG1488), NadR (COG1056)
